Tyrosine metabolism in Parvibacter caecicola DSM 22242
Subsystem of AGORA2 Parvibacter caecicola DSM 22242, a genome-scale metabolic model of Parvibacter caecicola DSM 22242, version 2.01. It holds 3 reactions and 5 genes.
Reactions are grouped by the subsystem they have in other AGORA2 strains.

reaction | equation | compartment | EC | gene rule | PMID
PPND: prephenate dehydrogenase | NAD+ + Prephenate => 3-(4-hydroxyphenyl)pyruvate + CO2 + NADH | cytoplasm | 1.3.1.12 | Parvibacter_caecicola_DSM_22242__.RAST.CDS.148 | -
TYRTA: Tyrosine Transaminase | 2-Oxoglutarate + L-tyrosine <=> 3-(4-hydroxyphenyl)pyruvate + L-glutamate | cytoplasm | 2.6.1.1, 2.6.1.5, 2.6.1.57, 2.6.1.9 | Parvibacter_caecicola_DSM_22242__.RAST.CDS.1842 or Parvibacter_caecicola_DSM_22242__.RAST.CDS.585 or Parvibacter_caecicola_DSM_22242__.RAST.CDS.1372 or Parvibacter_caecicola_DSM_22242__.RAST.CDS.585 or (Parvibacter_caecicola_DSM_22242__.RAST.CDS.906 and unknown gene) | -
PPND2: PrephenateNADP+ oxidoreductase(decarboxylating) | NADP+ + Prephenate => 3-(4-hydroxyphenyl)pyruvate + CO2 + NADPH | cytoplasm | 1.3.1.13 | Parvibacter_caecicola_DSM_22242__.RAST.CDS.148 | -

Genes: Parvibacter_caecicola_DSM_22242__.RAST.CDS.148, Parvibacter_caecicola_DSM_22242__.RAST.CDS.1842, Parvibacter_caecicola_DSM_22242__.RAST.CDS.585, Parvibacter_caecicola_DSM_22242__.RAST.CDS.1372, Parvibacter_caecicola_DSM_22242__.RAST.CDS.906